KBase model GCF_001605965.1: Alternate Carbon Metabolism
Organism: Pseudomonas koreensis
4 reactions and 4 genes.
The model file names no subsystems; reactions are grouped by the subsystem or pathway that their identifiers have in BiGG, VMH, KEGG or MetaCyc, so a group may be only a fragment of its pathway.

reaction | equation | compartment | EC | gene rule | PMID
rxn08655_c0: Glycolate oxidase | Glycolate + Ubiquinone-8 ⇌ Glyoxalate + Ubiquinol-8 | cytosol | - | AYO71_RS13345 and AYO71_RS13355 and AYO71_RS13350 | -
rxn08656_c0: Glycolate oxidase | Glycolate + Menaquinone 8 → Glyoxalate + Menaquinol 8 | cytosol | - | AYO71_RS13345 and AYO71_RS13355 and AYO71_RS13350 | -
rxn08657_c0: Glycolate oxidase | Glycolate + 2-Demethylmenaquinone 8 → Glyoxalate + 2-Demethylmenaquinol 8 | cytosol | - | AYO71_RS13345 and AYO71_RS13355 and AYO71_RS13350 | -
rxn08129_c0: Amylomaltase (maltohexaose) | Maltose + Maltohexaose ⇌ D-Glucose + Maltoheptaose | cytosol | 2.4.1.25 | AYO71_RS15970 | -

Genes: AYO71_RS13345, AYO71_RS13355, AYO71_RS13350, AYO71_RS15970